Pathway: Glutathione metabolism - Weissella coleopterorum
KEGG pathway wco00480
Organism: Weissella coleopterorum (Prokaryotes > Bacteria > Bacilli > Weissella)
Projected from a reference pathway through KEGG orthologs, so not all of it need apply to this organism.
Class: Metabolism > Metabolism of other amino acids

Reactions:
* L-Glutamate => gamma-L-Glutamyl-L-cysteine. ATP + L-Glutamate + L-Cysteine <=> ADP + Orthophosphate + gamma-L-Glutamyl-L-cysteine (R00894, EC 6.3.2.2). Catalysed by glutamate---cysteine ligase: G7084_02700.
* NADPH + Glutathione disulfide => NADP+ + Glutathione. 2 Glutathione + NADP+ <=> Glutathione disulfide + NADPH + H+ (R00115, EC 1.8.1.7). Catalysed by glutathione reductase (NADPH): G7084_04815.
* NADP+ => NADPH. 6-Phospho-D-gluconate + NADP+ <=> D-Ribulose 5-phosphate + CO2 + NADPH + H+ (R01528, EC 1.1.1.44). Catalysed by 6-phosphogluconate dehydrogenase: gnd (G7084_07700), gnd (G7084_08055), gndA (G7084_01900).
* NADP+ => NADPH. beta-D-Glucose 6-phosphate + NADP+ <=> D-Glucono-1,5-lactone 6-phosphate + NADPH + H+ (R02736, EC 1.1.1.363, 1.1.1.49). Catalysed by glucose-6-phosphate 1-dehydrogenase: G7084_02245.
